TRNA-queuosine biosynthesis in Oceanomicrobium pacificus

Class: tRNA modification. Proteins placed by automatic annotation (unreviewed entries).

Member: tRNA-guanosine(34) preQ1 transglycosylase (EC 2.4.2.29). Genes: tgt (GSH16_12160, A0A6B0TY38)
  7-aminomethyl-7-carbaguanine + guanosine(34) in tRNA = 7-aminomethyl-7-carbaguanosine(34) in tRNA + guanine [RHEA:24104]
Member: S-adenosylmethionine:tRNA ribosyltransferase-isomerase (EC 2.4.99.17). Genes: queA (GSH16_09985, A0A6B0TSP3)
  7-aminomethyl-7-carbaguanosine(34) in tRNA + S-adenosyl-L-methionine = epoxyqueuosine(34) in tRNA + adenine + L-methionine + 2 H(+) [RHEA:32155]
Member: epoxyqueuosine reductase (EC 1.17.99.6). Genes: queG (GSH16_04385, A0A6B0TTV9)
  epoxyqueuosine(34) in tRNA + AH2 = queuosine(34) in tRNA + A + H2O [RHEA:32159]
